Canonical and non-canonical TGF-B signaling
Canis familiaris pathway, WikiPathways WP3874
This pathway was inferred from Homo sapiens pathway WP3874.gpml (WP3874_r141036) with a 100.0% conversion rate.
Classified as: trabecular meshwork cell; Bone morphogenetic proteins signaling pathway; primary angle-closure glaucoma

This pathway is modeled after Figure 9 in the article "Gremlin utilizes canonical and non-canonical TGFB signaling to induce lysyl oxidase (LOX) genes in human trabecular meshwork cells". Gremlin is enables the TGF-B signaling pathways to oversee LOX and LOXL proteins and also demonstrates that the non-canonical JNK1/2 complex, canonical SMAD, and P38 signaling pathways are involved in this pathway. TGF-B signaling is possible through Gremlin's ability to bock the BMP signaling pathway which inhibits TGF-B receptors.

Proteins on this pathway have targeted assays available via the CPTAC Assay Portal

Steps of the pathway (the order is not curated; it follows the arrows of the diagram):
1. GREM1 leads to B9D2 (TGFB1)
2. B9D2 (TGFB1) binds TGFBR2:TGFBR1 complex
3. TGFBR2:TGFBR1 complex leads to SMAD4:SMAD3 {P}:SMAD2 {P} complex
4. TGFBR2:TGFBR1 complex leads to MAPK9 {P}:MAPK8 {P} complex
5. TGFBR2:TGFBR1 complex leads to MAPK14 {P}
6. SMAD4:SMAD3 {P}:SMAD2 {P} complex leads to (LOXL4, LOXL2, LOXL1, LOX)
7. (LOXL4, LOXL2, LOXL1, LOX) leads to (LOXL4, LOXL2, LOX, LOXL1)
8. MAPK9 {P}:MAPK8 {P} complex leads to (LOX, LOXL1)
9. (LOX, LOXL1) leads to (LOX, LOXL1)
10. MAPK14 {P} leads to (LOXL1, LOXL4)
11. (LOXL1, LOXL4) leads to (LOXL1, LOXL4)
12. BMP1 inhibits TGFBR2
13. BMP1 binds BMPR2

Gene products (17): SMAD4, BMPR2, MAPK14, SMAD3, LOXL4, BMP1, LOXL2, LOXL1, GREM1, LOX, MAPK9, MAPK8, TGFBR2, SMAD2, TGFBR1, BMPR1A, TGFB1

Diagram labels: Trabecular meshwork cell; Nucleus
References:
- Sethi A et al. (2013) Gremlin utilizes canonical and non-canonical TGFβ signaling to induce lysyl oxidase (LOX) genes in human trabecular meshwork cells. Exp Eye Res. PMID 23748100